Citric acid cycle in Citrobacter amalonaticus YG6
Subsystem of AGORA2 Citrobacter amalonaticus YG6, a genome-scale metabolic model of Citrobacter amalonaticus YG6, version 2.01. It holds 24 reactions and 27 genes.

reaction | equation | compartment | EC | gene rule | PMID
SUCD4: succinate dehyrdogenase | FADH2 + Ubiquinone-8 ⇌ FAD + Ubiquinol-8 | cytosol | 1.3.99.1 | ((Citrobacter_amalonaticus_YG6__.RAST.CDS.875 or Citrobacter_amalonaticus_YG6__.RAST.CDS.2102) and (Citrobacter_amalonaticus_YG6__.RAST.CDS.2103 or Citrobacter_amalonaticus_YG6__.RAST.CDS.874)) or Citrobacter_amalonaticus_YG6__.RAST.CDS.2100 or Citrobacter_amalonaticus_YG6__.RAST.CDS.2101 | -
3CARLPDH: 3-Carboxy-1-hydroxypropyl-ThPP:lipoamide | 3-Carboxy-1-hydroxypropyl-ThPP + lipoamide ⇌ S-Succinyldihydrolipoamide + Thiamine diphosphate | cytosol | 1.2.4.2 | Citrobacter_amalonaticus_YG6__.RAST.CDS.2104 | -
r0163c: 2-oxoglutarate dehydrogenase | 2-Oxoglutarate + H+ + Thiamine diphosphate → 3-Carboxy-1-hydroxypropyl-ThPP + CO2 | cytosol | 1.2.4.2 | Citrobacter_amalonaticus_YG6__.RAST.CDS.2104 | -
ACONTa: aconitase (half-reaction A, Citrate hydro-lyase) | Citrate ⇌ cis-Aconitate + H2O | cytosol | 4.2.1.3 | Citrobacter_amalonaticus_YG6__.RAST.CDS.3595 or (Citrobacter_amalonaticus_YG6__.RAST.CDS.3206 and Citrobacter_amalonaticus_YG6__.RAST.CDS.3206) | -
ACONTb: aconitase (half-reaction B, Isocitrate hydro-lyase) | cis-Aconitate + H2O ⇌ Isocitrate | cytosol | 4.2.1.3 | Citrobacter_amalonaticus_YG6__.RAST.CDS.3595 or (Citrobacter_amalonaticus_YG6__.RAST.CDS.3206 and Citrobacter_amalonaticus_YG6__.RAST.CDS.3206) | -
ICDHy: Isocitrate Dehydrogenase (NADP) | Isocitrate + NADP+ → 2-Oxoglutarate + CO2 + NADPH | cytosol | 1.1.1.42 | - | -
ICL: Isocitrate lyase | Isocitrate → glyoxylate + Succinate | cytosol | 4.1.3.1 | Citrobacter_amalonaticus_YG6__.RAST.CDS.4832 | -
SUCD1: succinate dehydrogenase | FAD + Succinate ⇌ FADH2 + Fumarate | cytosol | 1.3.5.2 | Citrobacter_amalonaticus_YG6__.RAST.CDS.2100 or Citrobacter_amalonaticus_YG6__.RAST.CDS.2101 or (unknown gene and (Citrobacter_amalonaticus_YG6__.RAST.CDS.2102 or Citrobacter_amalonaticus_YG6__.RAST.CDS.875) and (Citrobacter_amalonaticus_YG6__.RAST.CDS.2103 or Citrobacter_amalonaticus_YG6__.RAST.CDS.874)) or Citrobacter_amalonaticus_YG6__.RAST.CDS.872 or Citrobacter_amalonaticus_YG6__.RAST.CDS.873 | -
FRD2: fumarate reductase | Fumarate + Menaquinol 8 → Menaquinone 8 + Succinate | cytosol | 1.3.99.1 | (Citrobacter_amalonaticus_YG6__.RAST.CDS.2102 or Citrobacter_amalonaticus_YG6__.RAST.CDS.875) or unknown genes and Citrobacter_amalonaticus_YG6__.RAST.CDS.873 and Citrobacter_amalonaticus_YG6__.RAST.CDS.2101 and Citrobacter_amalonaticus_YG6__.RAST.CDS.2100 and Citrobacter_amalonaticus_YG6__.RAST.CDS.872) or ((Citrobacter_amalonaticus_YG6__.RAST.CDS.875 or Citrobacter_amalonaticus_YG6__.RAST.CDS.2102) and (Citrobacter_amalonaticus_YG6__.RAST.CDS.2103 or Citrobacter_amalonaticus_YG6__.RAST.CDS.874)) | -
MDH3: Malate dehydrogenase (menaquinone 8 as acceptor) | L-malate + Menaquinone 8 → Menaquinol 8 + Oxaloacetate | cytosol | 1.1.5.4 | Citrobacter_amalonaticus_YG6__.RAST.CDS.4377 | -
CS: citrate synthase | Acetyl-CoA + H2O + Oxaloacetate → Citrate + CoA + H+ | cytosol | 2.3.3.1, 2.3.3.16, 2.3.3.3 | - | -
CITL: Citrate Lyase | Citrate → Acetate + Oxaloacetate | cytosol | 4.1.3.6 | Citrobacter_amalonaticus_YG6__.RAST.CDS.2019 or Citrobacter_amalonaticus_YG6__.RAST.CDS.2018 or Citrobacter_amalonaticus_YG6__.RAST.CDS.2020 | -
MDH: Malate Dehydrogenase | L-malate + NAD+ ⇌ H+ + NADH + Oxaloacetate | cytosol | 1.1.1.299, 1.1.1.37 | Citrobacter_amalonaticus_YG6__.RAST.CDS.254 | -
OAASr: Oxaloacetate synthase, reversible | Citrate + CoA + H+ ⇌ Acetyl-CoA + H2O + Oxaloacetate | cytosol | 2.3.3.1, 2.3.3.3, 4.1.3.7 | Citrobacter_amalonaticus_YG6__.RAST.CDS.2099 | -
PPCK: phosphoenolpyruvate carboxykinase | ATP + Oxaloacetate → ADP + CO2 + Phosphoenolpyruvate | cytosol | 4.1.1.49 | Citrobacter_amalonaticus_YG6__.RAST.CDS.3730 | -
SUCDi: succinate dehydrogenase (irreversible) | Ubiquinone-8 + Succinate → Fumarate + Ubiquinol-8 | cytosol | 1.3.5.2 | (Citrobacter_amalonaticus_YG6__.RAST.CDS.875 or Citrobacter_amalonaticus_YG6__.RAST.CDS.2102) or (Citrobacter_amalonaticus_YG6__.RAST.CDS.2100 and Citrobacter_amalonaticus_YG6__.RAST.CDS.872 and unknown genes and Citrobacter_amalonaticus_YG6__.RAST.CDS.2101 and Citrobacter_amalonaticus_YG6__.RAST.CDS.873) or ((Citrobacter_amalonaticus_YG6__.RAST.CDS.2102 or Citrobacter_amalonaticus_YG6__.RAST.CDS.875) and (Citrobacter_amalonaticus_YG6__.RAST.CDS.874 or Citrobacter_amalonaticus_YG6__.RAST.CDS.2103)) | -
FRD3: fumarate reductase | 2-Demethylmenaquinol 8 + Fumarate → 2-Demethylmenaquinone 8 + Succinate | cytosol | 1.3.99.1 | (Citrobacter_amalonaticus_YG6__.RAST.CDS.875 or Citrobacter_amalonaticus_YG6__.RAST.CDS.2102) or (Citrobacter_amalonaticus_YG6__.RAST.CDS.2100 and Citrobacter_amalonaticus_YG6__.RAST.CDS.872 and unknown genes and Citrobacter_amalonaticus_YG6__.RAST.CDS.873 and Citrobacter_amalonaticus_YG6__.RAST.CDS.2101) or ((Citrobacter_amalonaticus_YG6__.RAST.CDS.875 or Citrobacter_amalonaticus_YG6__.RAST.CDS.2102) and (Citrobacter_amalonaticus_YG6__.RAST.CDS.2103 or Citrobacter_amalonaticus_YG6__.RAST.CDS.874)) | -
SUCOAS: succinyl-CoA synthetase (ADP-forming) | ATP + CoA + Succinate ⇌ ADP + phosphate + Succinyl-CoA | cytosol | 6.2.1.5 | Citrobacter_amalonaticus_YG6__.RAST.CDS.2107 and Citrobacter_amalonaticus_YG6__.RAST.CDS.2106 | -
r0556ci: succinyl-CoA:enzyme N6-(dihydrolipoyl)lysine S-succinyltransferase, irreversible | dihydrolipoamide + Succinyl-CoA → S-Succinyldihydrolipoamide + CoA | cytosol | - | Citrobacter_amalonaticus_YG6__.RAST.CDS.2105 | -
FRD7: fumarate reductase | Fumarate + Ubiquinol-8 → Ubiquinone-8 + Succinate | cytosol | 1.3.99.1 | - | -
FUM: Fumarase | Fumarate + H2O ⇌ L-malate | cytosol | 4.2.1.2 | Citrobacter_amalonaticus_YG6__.RAST.CDS.2827 or Citrobacter_amalonaticus_YG6__.RAST.CDS.2120 or Citrobacter_amalonaticus_YG6__.RAST.CDS.4702 or Citrobacter_amalonaticus_YG6__.RAST.CDS.2828 | -
MALFADOi: (S)-Malate:FAD oxidoreductase, irreversible | FAD + L-malate → FADH2 + Oxaloacetate | cytosol | - | Citrobacter_amalonaticus_YG6__.RAST.CDS.4377 | -
MDH2: Malate dehydrogenase (ubiquinone 8 as acceptor) | L-malate + Ubiquinone-8 → Oxaloacetate + Ubiquinol-8 | cytosol | 1.1.5.4 | Citrobacter_amalonaticus_YG6__.RAST.CDS.4377 | -
ME1: malic enzyme (NAD) | L-malate + NAD+ → CO2 + NADH + Pyruvate | cytosol | 1.1.1.38 | Citrobacter_amalonaticus_YG6__.RAST.CDS.2929 | -